Pathway: Toluene degradation - Pyxidicoccus parkwayensis
KEGG pathway ppak00623
Organism: Pyxidicoccus parkwayensis (Prokaryotes > Bacteria > Myxococcota > Pyxidicoccus)
Genes are placed on KEGG's reference pathway by orthology. The organism may not use every step.
Only part of this genome's gene assignments is listed here.
Class: Metabolism > Xenobiotics biodegradation and metabolism

## Reactions
- 3-Chloro-2-methyldienelactone => 3-Chloro-2-methylmaleylacetate. 3-Chloro-2-methyldienelactone + H2O <=> 3-Chloro-2-methylmaleylacetate (R09220, EC 3.1.1.45). Catalysed by carboxymethylenebutenolidase: JY651_22425, JY651_36955.
- 2-Chloro-5-methyl-cis-dienelactone => 2-Chloro-5-methylmaleylacetate. 2-Chloro-5-methyl-cis-dienelactone + H2O <=> 2-Chloro-5-methylmaleylacetate (R09222, EC 3.1.1.45). Catalysed by carboxymethylenebutenolidase: JY651_22425, JY651_36955.
